Organism: Mus musculus (translated from human by orthology)
Evidence: text mining, prediction, high-throughput screens or automatic expansion of pathway diagrams; not curated as such by hand

Text-mined or predicted regulation:
Transcription factors without a cited paper, each regulates transcription of [this gene product]: Cebpa, Hnf4a [PAZAR, DoRothEA confidence D]; Sp1 [ENCODE-proximal]

Target: Fkbp14
Identifier: P59024
Protein name: Peptidyl-prolyl cis-trans isomerase FKBP14